# Vitamin B6 metabolism - Emys orbicularis (European pond turtle)
KEGG pathway eob00750
Organism: Emys orbicularis (European pond turtle) (Eukaryotes > Animals > Reptiles > Testudines)
Projected from a reference pathway through KEGG orthologs, so not all of it need apply to this organism.
Only part of this genome's gene assignments is listed here.
Class: Metabolism > Metabolism of cofactors and vitamins

## Reactions
2-Oxo-3-hydroxy-4-phosphobutanoate <=> O-Phospho-4-hydroxy-L-threonine. O-Phospho-4-hydroxy-L-threonine + 2-Oxoglutarate <=> 2-Oxo-3-hydroxy-4-phosphobutanoate + L-Glutamate (R05085, EC 2.6.1.52). Catalysed by phosphoserine aminotransferase: PSAT1 (135880430).
Pyridoxal => Pyridoxal phosphate. ATP + Pyridoxal <=> ADP + Pyridoxal phosphate (R00174, EC 2.7.1.35). Catalysed by pyridoxine kinase: PDXK (135895162).
Pyridoxal phosphate => Pyridoxal. Pyridoxal phosphate + H2O <=> Pyridoxal + Orthophosphate (R00173, EC 3.1.3.74). Catalysed by pyridoxal phosphate phosphatase PHOSPHO2: PHOSPHO2 (135885629).
Pyridoxal => 4-Pyridoxate. Pyridoxal + Oxygen + H2O <=> 4-Pyridoxate + Hydrogen peroxide (R01709, EC 1.2.3.1). Catalysed by aldehyde oxidase: 135885414, AOX1 (135885421).
Pyridoxine => Pyridoxine phosphate. ATP + Pyridoxine <=> ADP + Pyridoxine phosphate (R01909, EC 2.7.1.35). Catalysed by pyridoxine kinase: PDXK.
Pyridoxine phosphate => Pyridoxine. Pyridoxine + Orthophosphate <=> Pyridoxine phosphate + H2O (R01911, EC 3.1.3.74). Catalysed by pyridoxal phosphate phosphatase PHOSPHO2: PHOSPHO2.
Pyridoxamine => Pyridoxamine phosphate. ATP + Pyridoxamine <=> ADP + Pyridoxamine phosphate (R02493, EC 2.7.1.35). Catalysed by pyridoxine kinase: PDXK.
Pyridoxamine phosphate => Pyridoxamine. Pyridoxamine + Orthophosphate <=> Pyridoxamine phosphate + H2O (R02494, EC 3.1.3.74). Catalysed by pyridoxal phosphate phosphatase PHOSPHO2: PHOSPHO2.
